Organism: Trichophyton equinum CBS 127.97. Proteins placed by automatic annotation (unreviewed entries).

Sub-pathway: acetyl-CoA from acetate
Step 1 of 2: acetate kinase (EC 2.7.2.1). Genes: TEQG_01400 (F2PKE3)
  acetate + ATP = acetyl phosphate + ADP [RHEA:11352]

Pathway: acetyl-CoA biosynthesis (metabolic intermediate biosynthesis) in Trichophyton equinum CBS 127.97.
